DNA replication - Thiospirochaeta perfilievii
KEGG pathway sper03030
Organism: Thiospirochaeta perfilievii (Prokaryotes > Bacteria > Spirochaetota > Thiospirochaeta)
The steps and any description are KEGG's general ones. This genome's genes are matched to them by orthology.
Class: Genetic Information Processing > Replication and repair

A complex network of interacting proteins and enzymes is required for DNA replication. Generally, DNA replication follows a multistep enzymatic pathway. At the DNA replication fork, a DNA helicase (DnaB or MCM complex) precedes the DNA synthetic machinery and unwinds the duplex parental DNA in cooperation with the SSB or RPA. On the leading strand, replication occurs continuously in a 5 to 3 direction, whereas on the lagging strand, DNA replication occurs discontinuously by synthesis and joining of short Okazaki fragments. In prokaryotes, the leading strand replication apparatus consists of a DNA polymerase (pol III core), a sliding clamp (beta), and a clamp loader (gamma delta complex). The DNA primase (DnaG) is needed to form RNA primers. Normally, during replication of the lagging-strand DNA template, an RNA primer is removed either by an RNase H or by the 5 to 3 exonuclease activity of DNA pol I, and the DNA ligase joins the Okazaki fragments. In eukaryotes, three DNA polymerases (alpha, delta, and epsilon) have been identified. DNA primase forms a permanent complex with DNA polymerase alpha. PCNA and RFC function as a clamp and a clamp loader. FEN 1 and RNase H1 remove the RNA from the Okazaki fragments and DNA ligase I joins the DNA.

## Genes
- EW093_00865: DNA polymerase III [K02342; EC 2.7.7.7]
- EW093_16545: 3'-5' exonuclease [K02342; EC 2.7.7.7]
- EW093_00890: PHP domain-containing protein [K02337; EC 2.7.7.7]
- EW093_13655: DNA polymerase III subunit alpha [K02337; EC 2.7.7.7]
- dnaX (EW093_08780): DNA polymerase III subunit gamma/tau [K02343; EC 2.7.7.7]
- EW093_16970: hypothetical protein [K02341; EC 2.7.7.7]
- holA (EW093_08860): DNA polymerase III subunit delta [K02340; EC 2.7.7.7]
- dnaN (EW093_08715): DNA polymerase III subunit beta [K02338; EC 2.7.7.7]
- dnaB (EW093_15960): replicative DNA helicase [K02314; EC 5.6.2.3]
- dnaG (EW093_14710): DNA primase [K02316; EC 2.7.7.101]
- EW093_01015: single-stranded DNA-binding protein [K03111]
- EW093_12195: single-stranded DNA-binding protein [K03111]
- ssb (EW093_15945): single-stranded DNA-binding protein [K03111]
- EW093_16550: ribonuclease HI [K03469; EC 3.1.26.4]
- polA (EW093_13605): DNA polymerase I [K02335; EC 2.7.7.7]
- EW093_15680: hypothetical protein [K01972; EC 6.5.1.2]
